Coenzyme metabolism > iron-sulfur cluster assembly machinery > mitochondrial ISC system > transfer phase
Brachypodium distachyon, MapMan bin assignment (PLAZA 5.0)

Identifier: 7.11.2.2
Parent bin: Coenzyme metabolism > iron-sulfur cluster assembly machinery > mitochondrial ISC system
Child terms with annotated genes: Coenzyme metabolism > iron-sulfur cluster assembly machinery > mitochondrial ISC system > transfer phase > scaffold protein (ISC-A) (2); Coenzyme metabolism > iron-sulfur cluster assembly machinery > mitochondrial ISC system > transfer phase > scaffold protein (NFU4/5) (1); Coenzyme metabolism > iron-sulfur cluster assembly machinery > mitochondrial ISC system > transfer phase > assembly factor (INDL) (1); Coenzyme metabolism > iron-sulfur cluster assembly machinery > mitochondrial ISC system > transfer phase > assembly factor (IBA57) (1); Coenzyme metabolism > iron-sulfur cluster assembly machinery > mitochondrial ISC system > transfer phase > chaperone (HSCA) (3); Coenzyme metabolism > iron-sulfur cluster assembly machinery > mitochondrial ISC system > transfer phase > chaperone (HSCB) (1)

Coenzyme metabolism > iron-sulfur cluster assembly machinery > mitochondrial ISC system > transfer phase > scaffold protein (ISC-A) (2):
LOC100828527, LOC100829495

Coenzyme metabolism > iron-sulfur cluster assembly machinery > mitochondrial ISC system > transfer phase > scaffold protein (NFU4/5) (1):
- LOC100839397 (nifU-like protein 4, mitochondrial)

Coenzyme metabolism > iron-sulfur cluster assembly machinery > mitochondrial ISC system > transfer phase > assembly factor (INDL) (1):
LOC100833439

Coenzyme metabolism > iron-sulfur cluster assembly machinery > mitochondrial ISC system > transfer phase > assembly factor (IBA57) (1):
- LOC100830689 (putative transferase At4g12130, mitochondrial)

Coenzyme metabolism > iron-sulfur cluster assembly machinery > mitochondrial ISC system > transfer phase > chaperone (HSCA) (3):
LOC100823475, LOC100824568, LOC100827114

Coenzyme metabolism > iron-sulfur cluster assembly machinery > mitochondrial ISC system > transfer phase > chaperone (HSCB) (1):
LOC100828120
